Organism: Methanoculleus marisnigri JR1. Proteins placed by automatic annotation (unreviewed entries).

Member. Genes: Memar_0417 (A3CSK0)
  C-terminal L-cysteinyl-[HypE protein] + carbamoyl phosphate + ATP + H2O = C-terminal S-carboxamide-L-cysteinyl-[HypE protein] + AMP + phosphate + diphosphate + H(+) [RHEA:55636]

Pathway: [NiFe] hydrogenase maturation (protein modification) in Methanoculleus marisnigri JR1.
